One subsystem of Gut microbiome atlas model msp_0291, a genome-scale metabolic model of unclassified Ruminococcaceae (metagenomic species pangenome msp_0291): 4 reactions.
The model file names no subsystems; reactions are grouped by the subsystem or pathway that their identifiers have in BiGG, VMH, KEGG or MetaCyc, so a group may be only a fragment of its pathway.

1. anthranilyl-CoA,NADH:oxygen oxidoreductase (de-aromatizing), EC 1.14.13.40
   2 NADH + O2 + 2 H+ + Anthranilyl-CoA → H2O + 2 NAD + 2-Amino-5-oxo-cyclohex-1-enecarboxy-CoA  (cytosol)

2. anthranilyl-CoA,NADH:oxygen oxidoreductase (de-aromatizing), EC 1.14.13.40
   2 NADPH + O2 + 2 H+ + Anthranilyl-CoA → H2O + 2 NADP + 2-Amino-5-oxo-cyclohex-1-enecarboxy-CoA  (cytosol)

3. NADPH:p-benzoquinone oxidoreductase, EC 1.6.5.6, 1.6.5.2
   NADPH + H+ + Chinone → NADP + Quinol  (cytosol)

4. 3-hydroxy-5-oxohexanoyl-CoA:acetate CoA-transferase, EC 2.8.3.8
   Acetyl-CoA + 3-Hydroxy-5-oxohexanoate ⇌ Acetate + 3-Hydroxy-5-oxohexanoyl-CoA  (cytosol)

Subsystem: Aminobenzoate degradation